Activation of NMDA receptors and postsynaptic events

Organism: Drosophila melanogaster
Source: Reactome R-DME-442755; GO: chemical synaptic transmission (GO:0007268)

Inferred computationally, by protein orthology, from the curated human pathway; names of forms and residue numbers follow that pathway's proteins.

Parent pathway: Neurotransmitter receptors and postsynaptic signal transmission
Sub-pathways:
- Unblocking of NMDA receptors, glutamate binding and activation (followed by: Post NMDA receptor activation events)
- Post NMDA receptor activation events
- Assembly and cell surface presentation of NMDA receptors

PMID: 23686171, 18616423, 20842175, 20716669

Participating genes (sub-pathways included) (28): Actn, CG12069, CG17528, CG31960, CaMKI, CaMKII, CrebB, GluRIA, GluRIB, Ir25a, Ir64a, Ir76b, Ir8a, Nmdar1, Nmdar2, Pka-C1, Pka-C2, Pka-R1, Pka-R2, S6kII, TpnC25D, TpnC4, TpnC41C, TpnC47D, TpnC73F, azot, dlg1, scrib